# Vesicle trafficking > post-Golgi trafficking > vesicle tethering > RAB-GTPase activation

Organism: Tripterygium wilfordii
Source: MapMan bin assignment (PLAZA 5.0)

Vesicle trafficking > post-Golgi trafficking > vesicle tethering > RAB-GTPase activation > RAB-GTPase-activating protein (RAB-GAP) (24):
- TWI15G0483
- TWI39G1309
- TWI09G1504
- TWI63G0381
- TWI39G0965
- TWI39G0589
- TWI63G0928
- TWI15G0546
- TWI75G0865
- TWI34G2015
- TWI75G1692
- TWI15G1084
- TWI34G0252
- TWI32G0090
- TWI81G0527
- TWI38G2411
- TWI63G0043
- TWI63G1760
- TWI38G2236
- TWI14G0826
- TWI60G0830
- TWI53G1923
- TWI32G0804
- TWI18G1165

Identifier: 22.3.4.2
Parent bin: Vesicle trafficking > post-Golgi trafficking > vesicle tethering
Child terms with annotated genes: Vesicle trafficking > post-Golgi trafficking > vesicle tethering > RAB-GTPase activation > RAB-GTPase-activating protein (RAB-GAP) (24)
